# Lipoic acid metabolism - Streptococcus australis
KEGG pathway saup00785
Organism: Streptococcus australis (Prokaryotes > Bacteria > Bacilli > Streptococcus)
Projected from a reference pathway through KEGG orthologs, so not all of it need apply to this organism.
Class: Metabolism > Metabolism of cofactors and vitamins

Pyruvate oxidation, pyruvate => acetyl-CoA (module M00307, complete in this genome)
Step 1: Pyruvate + Thiamin diphosphate => 2-(alpha-Hydroxyethyl)thiamine diphosphate. Pyruvate + Thiamin diphosphate <=> 2-(alpha-Hydroxyethyl)thiamine diphosphate + CO2 (R00014, EC 1.2.4.1). Catalysed by pyruvate dehydrogenase E1 component subunit alpha: acoA (NCTC3168_01718); pyruvate dehydrogenase E1 component subunit beta: acoB (NCTC3168_01717).
Step 2: 2-(alpha-Hydroxyethyl)thiamine diphosphate + Enzyme N6-(lipoyl)lysine <=> [Dihydrolipoyllysine-residue acetyltransferase] S-acetyldihydrolipoyllysine + Thiamin diphosphate (R03270, EC 1.2.4.1). Catalysed by pyruvate dehydrogenase E1 component subunit alpha: acoA; pyruvate dehydrogenase E1 component subunit beta: acoB.
Step 3: [Dihydrolipoyllysine-residue acetyltransferase] S-acetyldihydrolipoyllysine => Acetyl-CoA + Enzyme N6-(dihydrolipoyl)lysine. Acetyl-CoA + Enzyme N6-(dihydrolipoyl)lysine <=> CoA + [Dihydrolipoyllysine-residue acetyltransferase] S-acetyldihydrolipoyllysine (R02569, EC 2.3.1.12). Catalysed by pyruvate dehydrogenase E2 component (dihydrolipoyllysine-residue acetyltransferase): acoC (NCTC3168_01716).
* Alternative to steps 1-3: Pyruvate => Acetyl-CoA. Pyruvate + CoA + NAD+ <=> Acetyl-CoA + CO2 + NADH + H+ (R00209, EC 1.2.1.104). Catalysed by pyruvate dehydrogenase E1 component subunit alpha: acoA; pyruvate dehydrogenase E1 component subunit beta: acoB; dihydrolipoyl dehydrogenase: acoL (NCTC3168_01715); pyruvate dehydrogenase E2 component (dihydrolipoyllysine-residue acetyltransferase): acoC.
Step 4: Enzyme N6-(dihydrolipoyl)lysine <=> Enzyme N6-(lipoyl)lysine. Enzyme N6-(dihydrolipoyl)lysine + NAD+ <=> Enzyme N6-(lipoyl)lysine + NADH + H+ (R07618, EC 1.8.1.4). Catalysed by dihydrolipoyl dehydrogenase: acoL.

Further reactions
* Dihydrolipoylprotein <=> Lipoylprotein. Dihydrolipoylprotein + NAD+ <=> Lipoylprotein + NADH + H+ (R03815, EC 1.8.1.4). Catalysed by dihydrolipoyl dehydrogenase: acoL.
* (R)-Lipoate => Lipoyl-AMP. ATP + (R)-Lipoate <=> Diphosphate + Lipoyl-AMP (R07770, EC 6.3.1.20). Catalysed by lipoate---protein ligase: lplA (NCTC3168_01714).
* Octanoic acid => [Lipoyl-carrier protein E2]-N6-octanoyl-L-lysine. ATP + Octanoic acid + Lipoyl-carrier protein E2 <=> [Lipoyl-carrier protein E2]-N6-octanoyl-L-lysine + AMP + Diphosphate (R12429, EC 6.3.1.20). Catalysed by lipoate---protein ligase: lplA.
* (R)-Lipoate => Lipoylprotein. ATP + (R)-Lipoate + Glycine cleavage system H <=> Lipoylprotein + AMP + Diphosphate (R12433, EC 6.3.1.20). Catalysed by lipoate---protein ligase: lplA.
* Dihydrolipoate => Dihydrolipoyl-AMP. ATP + Dihydrolipoate <=> Dihydrolipoyl-AMP + Diphosphate (R12434). Catalysed by lipoate---protein ligase: lplA.
* (R)-Lipoate => Enzyme N6-(lipoyl)lysine. ATP + (R)-Lipoate + Lipoyl-carrier protein E2 <=> Enzyme N6-(lipoyl)lysine + AMP + Diphosphate (R12449, EC 6.3.1.20). Catalysed by lipoate---protein ligase: lplA.

Modules complete in this genome
* Pyruvate oxidation, pyruvate => acetyl-CoA (M00307)
